Folate transport and metabolism - Galleria mellonella (greater wax moth)
KEGG pathway gmw04981
Organism: Galleria mellonella (greater wax moth) (Eukaryotes > Animals > Insects > Lepidoptera)
Derived from the reference map by orthology, which does not show that the pathway is active here.
Only part of this genome's gene assignments is listed here.
Class: Organismal Systems > Digestive system

## Genes
Dhfr (113520016): dihydrofolate reductase [K00287; EC 1.5.1.3]
pug (113519600): C-1-tetrahydrofolate synthase, cytoplasmic isoform X1 [K00288; EC 1.5.1.5, 3.5.4.9, 6.3.4.3]
113517092: homocysteine S-methyltransferase [K00547; EC 2.1.1.10]
Tyms (113523576): thymidylate synthase [K00560; EC 2.1.1.45]
Shmt (113513716): glycine hydroxymethyltransferase [K00600; EC 2.1.2.1]
113517942: folylpolyglutamate synthase [K01930; EC 6.3.2.17]
Mthfs (113521718): 5-formyltetrahydrofolate cyclo-ligase [K01934; EC 6.3.3.2]
MRP (113512425): ATP-binding cassette, subfamily C (CFTR/MRP), member 1 [K05665; EC 7.6.2.3]
113521676: MFS transporter, PCFT/HCP family, solute carrier family 46 (folate transporter), member 1 [K14613]
